Toluene degradation - Dickeya lacustris
KEGG pathway dlc00623
Organism: Dickeya lacustris (Prokaryotes > Bacteria > Enterobacteria > Dickeya)
Projected from a reference pathway through KEGG orthologs, so not all of it need apply to this organism.
Class: Metabolism > Xenobiotics biodegradation and metabolism

Reactions:
* 3-Chloro-2-methyldienelactone => 3-Chloro-2-methylmaleylacetate. 3-Chloro-2-methyldienelactone + H2O <=> 3-Chloro-2-methylmaleylacetate (R09220, EC 3.1.1.45). Catalysed by carboxymethylenebutenolidase: O1Q98_10520.
* 2-Chloro-5-methyl-cis-dienelactone => 2-Chloro-5-methylmaleylacetate. 2-Chloro-5-methyl-cis-dienelactone + H2O <=> 2-Chloro-5-methylmaleylacetate (R09222, EC 3.1.1.45). Catalysed by carboxymethylenebutenolidase: O1Q98_10520.
